One subsystem of Hypericibacter-adhaerens (paromita98/RECONSTRUCTION-OF-GENOME-SCALE-METABOLIC-MODEL), a genome-scale metabolic model of Hypericibacter adhaerens: 4 reactions.

reaction | equation | compartment | EC | gene rule | PMID
rxn04646 | H+ + O2 + NADH + Trichlorobenzene A => NAD + 3,4,6-Trichloro-cis-1,2-dihydroxycyclohexa-3,5-diene | cytosol | 1.14.12.26 | - | -
rxn04671 | H+ + O2 + NADH + Chlorobenzene => NAD + 3-Chloro-cis-1,2-dihydroxycyclohexa-3,5-diene | cytosol | 1.14.12.26 | - | -
RXN-9853 | H+ + O2 + NADH + 1,3-Dichlorobenzene => NAD + (1R,2S)-3,5-dichlorocyclohexa-3,5-diene-1,2-diol | cytosol | 1.14.12.26 | - | -
RXN-9878 | H+ + O2 + NADH + o-Dichlorobenzene => NAD + (1R,2S)-3,4-dichlorocyclohexa-3,5-diene-1,2-diol | cytosol | 1.14.12.26 | - | -

Subsystem: 1,2-dichlorobenzene degradation